# Chromatin organisation > chromatin structure > DNA bridging > linker histone (H1)

Organism: Durio zibethinus
Source: MapMan bin assignment (PLAZA 5.0)

Genes assigned to this bin (8):
- Duzib187G1011
- Duzib264G1296
- Duzib138G1465
- Duzib106G1580
- Duzib147G0057
- Duzib138G1798
- Duzib177G0690
- Duzib211G0357

Identifier: 12.1.2.1
Parent bin: Chromatin organisation > chromatin structure > DNA bridging
